EMBL GEMs Carnobacterium mobile DSM 4848 MT37L: Citric Acid Cycle
Organism: Carnobacterium mobile DSM 4848 MT37L
4 reactions and 3 genes.
The model file names no subsystems; reactions are grouped by the subsystem or pathway that their identifiers have in BiGG, VMH, KEGG or MetaCyc, so a group may be only a fragment of its pathway.

- CoA + S Succinyldihydrolipoamide → Succinyl-CoA + Dihydrolipoamide in the cytosol. Oxoglutarate dehydrogenase (dihydrolipoamide S-succinyltransferase) (EC 2.3.1.61), no gene assigned.
- Citrate → Acetate + Oxaloacetate in the cytosol. Citrate lyase (EC 4.1.3.6), encoded by WP_035030706.1 and WP_035030709.1 and WP_035032994.1.
- L-Malate + NAD+ ⇌ H+ + NADH + Oxaloacetate in the cytosol. Malate dehydrogenase (EC 1.1.1.37), no gene assigned.
- FADH2 + Fumarate → FAD + Succinate in the cytosol. FRD (EC 1.3.5.1), no gene assigned.